A KEGG organism pathway
Organism: Dermabacter jinjuensis (Prokaryotes > Bacteria > Actinomycetota > Dermabacter)
Projected from a reference pathway through KEGG orthologs, so not all of it need apply to this organism.

Genes:
mfd (COP05_06395): transcription-repair coupling factor [K03723; EC 5.6.2.4]
COP05_05260: excinuclease ABC subunit A [K03701]
COP05_07540: excinuclease ABC subunit A [K03701]
COP05_05245: excinuclease ABC subunit UvrB [K03702]
COP05_05265: excinuclease ABC subunit C [K03703]
COP05_07270: ATP-dependent DNA helicase [K03657; EC 5.6.2.4]
pcrA (COP05_08695): DNA helicase PcrA [K03657; EC 5.6.2.4]
COP05_05200: DNA polymerase I [K02335; EC 2.7.7.7]
COP05_04405: DNA ligase (NAD(+)) LigA [K01972; EC 6.5.1.2]
COP05_09175: helicase [K10843; EC 5.6.2.4]

Name of this pathway: Nucleotide excision repair - Dermabacter jinjuensis
KEGG pathway djj03420
Class: Genetic Information Processing > Replication and repair

Nucleotide excision repair (NER) is a mechanism to recognize and repair bulky DNA damage caused by compounds, environmental carcinogens, and exposure to UV-light. In humans hereditary defects in the NER pathway are linked to at least three diseases: xeroderma pigmentosum (XP), Cockayne syndrome (CS), and trichothiodystrophy (TTD). The repair of damaged DNA involves at least 30 polypeptides within two different sub-pathways of NER known as transcription-coupled repair (TCR-NER) and global genome repair (GGR-NER). TCR refers to the expedited repair of lesions located in the actively transcribed strand of genes by RNA polymerase II (RNAP II). In GGR-NER the first step of damage recognition involves XPC-hHR23B complex together with XPE complex (in prokaryotes, uvrAB complex). The following steps of GGR-NER and TCR-NER are similar.
